MapMan bin: RNA processing > organelle machinery > RNA modification > tRNA modification > MnmA pathway
Species: Quercus lobata
Database: MapMan bin assignment (PLAZA 5.0)
Identifier: 16.11.3.1.1
Parent bin: RNA processing > organelle machinery > RNA modification > tRNA modification
Child terms with annotated genes: RNA processing > organelle machinery > RNA modification > tRNA modification > MnmA pathway > tRNA thiouridylase (1)

RNA processing > organelle machinery > RNA modification > tRNA modification > MnmA pathway > tRNA thiouridylase (1):
QL01p004788
